A KEGG organism pathway
Organism: Candidatus Sodalis pierantonii (Prokaryotes > Bacteria > Enterobacteria > Sodalis)
Genes are placed on KEGG's reference pathway by orthology. The organism may not use every step.

Reactions:
L-Aspartate => 4-Phospho-L-aspartate. ATP + L-Aspartate <=> ADP + 4-Phospho-L-aspartate (R00480, EC 2.7.2.4). Catalysed by bifunctional aspartokinase / homoserine dehydrogenase 1: thrA (SOPEG_1355).
Sulfate => Adenylyl sulfate. ATP + Sulfate <=> Diphosphate + Adenylyl sulfate (R00529, EC 2.7.7.4). Catalysed by sulfate adenylyltransferase subunit 1: cysN (SOPEG_1021); sulfate adenylyltransferase subunit 2: cysD (SOPEG_1020).
Pyruvate + L-Aspartate 4-semialdehyde => (2S,4S)-4-Hydroxy-2,3,4,5-tetrahydrodipicolinate. L-Aspartate 4-semialdehyde + Pyruvate <=> (2S,4S)-4-Hydroxy-2,3,4,5-tetrahydrodipicolinate + H2O (R10147, EC 4.3.3.7). Catalysed by 4-hydroxy-tetrahydrodipicolinate synthase: dapA (SOPEG_3016).
(2S,4S)-4-Hydroxy-2,3,4,5-tetrahydrodipicolinate => 2,3,4,5-Tetrahydrodipicolinate. 2,3,4,5-Tetrahydrodipicolinate + NAD+ + H2O <=> (2S,4S)-4-Hydroxy-2,3,4,5-tetrahydrodipicolinate + NADH + H+ (R04198, EC 1.17.1.8). Catalysed by 4-hydroxy-tetrahydrodipicolinate reductase: dapB (SOPEG_1373).
(2S,4S)-4-Hydroxy-2,3,4,5-tetrahydrodipicolinate => 2,3,4,5-Tetrahydrodipicolinate. 2,3,4,5-Tetrahydrodipicolinate + NADP+ + H2O <=> (2S,4S)-4-Hydroxy-2,3,4,5-tetrahydrodipicolinate + NADPH + H+ (R04199, EC 1.17.1.8). Catalysed by 4-hydroxy-tetrahydrodipicolinate reductase: dapB.

Other genes on the map:
asd (SOPEG_0311): aspartate-semialdehyde dehydrogenase [K00133; EC 1.2.1.11]

Name of this pathway: Monobactam biosynthesis - Candidatus Sodalis pierantonii
KEGG pathway pes00261
Class: Metabolism > Biosynthesis of other secondary metabolites
